Prephenate biosynthesis in Oxalobacter paraformigenes

Class: Metabolic intermediate biosynthesis. Proteins placed by automatic annotation (unreviewed entries).

Sub-pathway: prephenate from chorismate
Step 1 of 1: chorismate mutase (EC 5.4.99.5); prephenate dehydratase (EC 4.2.1.51). Genes: OFAG_02103 (C3X756)
  chorismate = prephenate [RHEA:13897]
  prephenate + H(+) = 3-phenylpyruvate + CO2 + H2O [RHEA:21648]
